DNA replication in Vigna radiata var. radiata

Class: Genetic information processing. Proteins placed by automatic annotation (unreviewed entries).

Member: ribonucleoside-diphosphate reductase (EC 1.17.4.1). Genes: LOC106752721 (A0A1S3T845), LOC106773132 (A0A1S3VAD0)
  a 2'-deoxyribonucleoside 5'-diphosphate + [thioredoxin]-disulfide + H2O = a ribonucleoside 5'-diphosphate + [thioredoxin]-dithiol [RHEA:23252]
